Organism: Marmota marmota marmota. Proteins placed by automatic annotation (unreviewed entries).

Member: small monomeric GTPase (EC 3.6.5.2). Genes: RAB40C (A0A8C6EWC4)
  GTP + H2O = GDP + phosphate + H(+) [RHEA:19669]
Member: non-specific serine/threonine protein kinase (EC 2.7.11.1). Genes: DCAF1 (A0A8C5YM74)
  L-threonyl-[protein] + ATP = O-phospho-L-threonyl-[protein] + ADP + H(+) [RHEA:46608]
  L-seryl-[protein] + ATP = O-phospho-L-seryl-[protein] + ADP + H(+) [RHEA:17989]
Other members. Genes: Spop (A0A8C5YJ04), CUL5 (A0A8C5YJJ7), ENSMMMG00000000550.1 (A0A8C5YJQ8), ASB17 (A0A8C5YKD4), ASB2 (A0A8C5YKF4), DDB1 (A0A8C5YKP4), PRPF19 (A0A8C5YMC1), TRIP12 (A0A8C5YML0), UHRF2 (A0A8C5YMS1), CISH (A0A8C5YMU8), ANAPC5 (A0A8C5YNE4), KLHL22 (A0A8C5YPP5), FBXO32 (A0A8C5YPR6), RNF152 (A0A8C5YRK6), TTC3 (A0A8C5YSF6), ENSMMMG00000003806.1 (A0A8C5YSR7), ENSMMMG00000004215.1 (A0A8C5YSV7), ASB16 (A0A8C5YTF1), RNF20 (A0A8C5YTI4), SOCS4 (A0A8C5YTR3), ASB11 (A0A8C5YU54), ASB9 (A0A8C5YU96), CHFR (A0A8C5YUD1), NEDD4L (A0A8C5YUW9), ASB1 (A0A8C5YW39), SMURF1 (A0A8C5YWP8), WSB2 (A0A8C5YWY6), ASB10 (A0A8C5YX91), UBA7 (A0A8C5YXP3), NEURL2 (A0A8C5YYP5), WWP1 (A0A8C5YZG6), KLHL3 (A0A8C5Z045), PELI1 (A0A8C5Z0G1), CRBN (A0A8C5Z1K2), RNF114 (A0A8C5Z2P3), ASB3 (A0A8C5Z2V3), LOC107133779 (A0A8C5Z346), HECTD1 (A0A8C5Z389), RAD18 (A0A8C5Z416), SHARPIN (A0A8C5Z419), SOCS3 (A0A8C5Z561), CUL1 (A0A8C5Z688), Rnf138 (A0A8C5Z6S6), RNF125 (A0A8C5Z7Y5), ANAPC2 (A0A8C5Z8A5), PRKN (A0A8C5Z8P7), SYVN1 (A0A8C5Z8S5), ASB14 (A0A8C5Z987), HECW2 (A0A8C5ZAG5), DTX2 (A0A8C5ZAP7), SOCS5 (A0A8C5ZAU7), SPSB3 (A0A8C5ZBS4), UBAC1 (A0A8C5ZBT7), SMURF2 (A0A8C5ZBV3), TRAF6 (A0A8C5ZBZ6), MIB1 (A0A8C5ZCT4), TULP4 (A0A8C5ZDM8), MARCHF9 (A0A8C5ZDR6), KLHL36 (A0A8C5ZDT0), DZIP3 (A0A8C5ZDU1), Mkrn1 (A0A8C5ZDV0), HECW1 (A0A8C5ZDY5), CBLB (A0A8C5ZEN5), DTX3 (A0A8C5ZEP0), UBA1 (A0A8C5ZEU5), WSB1 (A0A8C5ZFH2), ASB6 (A0A8C5ZGP2), HUWE1 (A0A8C5ZGX9), DCAF11 (A0A8C5ZHE6), ASB4 (A0A8C5ZIA6), TNFAIP1 (A0A8C5ZIJ9), DTX3L (A0A8C5ZIQ9), RNF41 (A0A8C5ZIV7), WWP2 (A0A8C5ZJI3), ASB13 (A0A8C5ZJL5), SH3RF1 (A0A8C5ZL20), SIAH1 (A0A8C5ZM79), CBLC (A0A8C5ZNN4), SIAH2 (A0A8C5ZP33), NEDD4 (A0A8C5ZP71), RNF2 (A0A8C5ZPT6), CUL2 (A0A8C5ZQ70), Skp1 (A0A8C5ZQ73), FBXO43 (A0A8C5ZQD4), MYCBP2 (A0A8C5ZQN7), RNF146 (A0A8C5ZQW6), UBR5 (A0A8C5ZRN8), UBE4B (A0A8C5ZSL8), SPSB1 (A0A8C5ZTB7), MYLIP (A0A8C5ZTD9), RNF182 (A0A8C5ZTV1), SPSB2 (A0A8C5ZUB9), ZNRF3 (A0A8C5ZUG6), KLHL20 (A0A8C5ZUH6), LTN1 (A0A8C5ZUW1), Klhl21 (A0A8C5ZV03), MARCHF4 (A0A8C5ZV53), DCAF13 (A0A8C5ZV59), CBLL1 (A0A8C5ZV78), RNF5 (A0A8C5ZWM2), SOCS6 (A0A8C5ZX37), ANAPC4 (A0A8C5ZXI9), CUL4A (A0A8C5ZY05), KEAP1 (A0A8C5ZY80), MKRN3 (A0A8C5ZY98), MIB2 (A0A8C5ZZM3), UHRF1 (A0A8C6A002), DTX4 (A0A8C6A0Z7), RNF43 (A0A8C6A250), SOCS7 (A0A8C6A2B8), UBR4 (A0A8C6A2E6), KCTD11 (A0A8C6A2G5), KLHL25 (A0A8C6A2T1), SOCS2 (A0A8C6A3F9), CUL3 (A0A8C6A3W9), PELI3 (A0A8C6A6Z6), KLHL17 (A0A8C6A7X2), ENSMMMG00000022271.1 (A0A8C6A828), CBL (A0A8C6A8R0), UBE4A (A0A8C6A9F3), ASB8 (A0A8C6A9M6), RNF40 (A0A8C6A9Q7), UBE3A (A0A8C6AA71), UBA6 (A0A8C6AAR2), SIAH3 (A0A8C6AB61), HERC2 (A0A8C6ABF5), FBXO25 (A0A8C6ABN9), UBR3 (A0A8C6AC68), RNF8 (A0A8C6ACD2), RING1 (A0A8C6ACF2), KCTD13 (A0A8C6ACS3), KCTD10 (A0A8C6ADD7), ITCH (A0A8C6ADN5), RNF170 (A0A8C6AED9), UBR2 (A0A8C6AET6), ENSMMMG00000023841.1 (A0A8C6AEX5), UBR7 (A0A8C6ELX3), LOC107134900 (A0A8C6ELZ6), FBXO5 (A0A8C6EP03), ANAPC16 (A0A8C6EPP2), KCTD21 (A0A8C6EQA1), CUL4B (A0A8C6EQH2), FBXO11 (A0A8C6ERK7), FBXO45 (A0A8C6ESD6), RNF166 (A0A8C6ESP2), FBXO31 (A0A8C6ESX6), ASB5 (A0A8C6ETU2), RNF185 (A0A8C6EU64), ASB15 (A0A8C6EV11), UBR1 (A0A8C6EWP8), LOC107138192 (A0A8C6EX68), ASB7 (A0A8C6EXW1), ASB12 (A0A8C6EYZ1)

Pathway: protein ubiquitination (protein modification) in Marmota marmota marmota.
